L-ascorbate biosynthesis in Galdieria sulphuraria

Class: Cofactor biosynthesis. Proteins placed by automatic annotation (unreviewed entries).

Member: L-gulonolactone oxidase (EC 1.1.3.8). Genes: Gasu_21710 (M2Y3E6)
  L-gulono-1,4-lactone + O2 = L-ascorbate + H2O2 + H(+) [RHEA:32363]
